AGORA2 Gracilibacillus timonensis CSUR P2481: Transport, extracellular
Organism: Gracilibacillus timonensis CSUR P2481
136 reactions and 212 genes.
Reactions are grouped by the subsystem they have in other AGORA2 strains.

reaction | equation | compartment | EC | gene rule | PMID
12DGR180ti: 1,2 diacylglycerol transport (extracellular to cytoplasm, n-C18:0) | 1,2-Diacyl-sn-glycerol (dioctadecanoyl, n-C18:0) [extracellular] -> 1,2-Diacyl-sn-glycerol (dioctadecanoyl, n-C18:0) [cytoplasm] | several | - | - | -
ACALDt: Acetaldehyde Reversible Transport | Acetaldehyde [extracellular] <-> Acetaldehyde [cytoplasm] | several | - | - | -
ACGApts: N-Acetyl-D-glucosamine transport via PEP:Pyr PTS | N-acetyl-D-glucosamine [extracellular] + Phosphoenolpyruvate [cytoplasm] -> N-acetyl-D-glucosamine 6-phosphate(2-) [cytoplasm] + Pyruvate [cytoplasm] | several | 2.7.1.69 | BN6556_RS13640 | -
ACtr: acetate transporter | Acetate [extracellular] <-> Acetate [cytoplasm] | several | - | - | -
ADNCNT3tc: Adenosine Transport Cnt3 | Adenosine [extracellular] + H+ [extracellular] <-> Adenosine [cytoplasm] + H+ [cytoplasm] | several | - | BN6556_RS12145 | -
ADOCBLabc: Adenosylcobalamin transport via ABC system | Adenosylcobalamin [extracellular] + ATP [cytoplasm] + H2O [cytoplasm] -> Adenosylcobalamin [cytoplasm] + ADP [cytoplasm] + H+ [cytoplasm] + phosphate [cytoplasm] | several | - | BN6556_RS09425 or BN6556_RS09415 or BN6556_RS09420 or BN6556_RS11670 | -
ALAALAabc: D-alanyl-D-alanine (DalaDala) transport via ABC system | D-Alanyl-D-alanine [extracellular] + ATP [cytoplasm] + H2O [cytoplasm] -> ADP [cytoplasm] + D-Alanyl-D-alanine [cytoplasm] + H+ [cytoplasm] + phosphate [cytoplasm] | several | - | BN6556_RS08115 or BN6556_RS19065 or BN6556_RS04710 or BN6556_RS19070 or BN6556_RS20900 | -
ALAASPabc: L-alanyl-L-aspartate transport via ABC system | L-alanyl-L-aspartate [extracellular] + ATP [cytoplasm] + H2O [cytoplasm] -> ADP [cytoplasm] + L-alanyl-L-aspartate [cytoplasm] + H+ [cytoplasm] + phosphate [cytoplasm] | several | - | BN6556_RS04710 | -
ALAGLNabc: L-alanyl-L-glutamine transport via ABC system | L-alanyl-L-glutamine [extracellular] + ATP [cytoplasm] + H2O [cytoplasm] -> ADP [cytoplasm] + L-alanyl-L-glutamine [cytoplasm] + H+ [cytoplasm] + phosphate [cytoplasm] | several | - | BN6556_RS04710 | -
ALAGLUabc: L-alanyl-L-glutamate transport via ABC system | L-alanyl-L-glutamate [extracellular] + ATP [cytoplasm] + H2O [cytoplasm] -> ADP [cytoplasm] + L-alanyl-L-glutamate [cytoplasm] + H+ [cytoplasm] + phosphate [cytoplasm] | several | - | BN6556_RS04710 | -
ALAGLYabc: L-alanylglycine transport via ABC system | L-alanylglycine [extracellular] + ATP [cytoplasm] + H2O [cytoplasm] -> ADP [cytoplasm] + L-alanylglycine [cytoplasm] + H+ [cytoplasm] + phosphate [cytoplasm] | several | - | BN6556_RS04710 | -
ALAHISabc: L-alanyl-L-histidine transport via ABC system | L-alanyl-L-histidine [extracellular] + ATP [cytoplasm] + H2O [cytoplasm] -> ADP [cytoplasm] + L-alanyl-L-histidine [cytoplasm] + H+ [cytoplasm] + phosphate [cytoplasm] | several | - | BN6556_RS04710 | -
ALALEUabc: L-alanyl-L-leucine transport via ABC system | L-alanyl-L-leucine [extracellular] + ATP [cytoplasm] + H2O [cytoplasm] -> ADP [cytoplasm] + L-alanyl-L-leucine [cytoplasm] + H+ [cytoplasm] + phosphate [cytoplasm] | several | - | BN6556_RS04710 | -
ALATHRabc: L-alanyl-L-threonine transport via ABC system | L-alanyl-L-threonine [extracellular] + ATP [cytoplasm] + H2O [cytoplasm] -> ADP [cytoplasm] + L-alanyl-L-threonine [cytoplasm] + H+ [cytoplasm] + phosphate [cytoplasm] | several | - | BN6556_RS04710 | -
ALAt2: L-alanine transport in via proton symport | L-alanine [extracellular] + H+ [extracellular] -> L-alanine [cytoplasm] + H+ [cytoplasm] | several | - | BN6556_RS19170 | -
ALAt4r: Alanine-Sodium symporter | L-alanine [extracellular] + Sodium [extracellular] <-> L-alanine [cytoplasm] + Sodium [cytoplasm] | several | - | BN6556_RS19170 | -
ALLTNt2r: Allatoin transport in via proton symport | Allantoin [extracellular] + H+ [extracellular] <-> Allantoin [cytoplasm] + H+ [cytoplasm] | several | - | BN6556_RS09825 | -
ARBTpts: arbutin transport via PEP:Pyr PTS | Arbutin [extracellular] + Phosphoenolpyruvate [cytoplasm] -> Arbutin 6-phosphate [cytoplasm] + Pyruvate [cytoplasm] | several | - | BN6556_RS13640 | -
ARBabc: L-arabinose transport via ABC system | L-arabinose [extracellular] + ATP [cytoplasm] + H2O [cytoplasm] -> ADP [cytoplasm] + L-arabinose [cytoplasm] + H+ [cytoplasm] + phosphate [cytoplasm] | several | 3.6.3.17 | (BN6556_RS20925 and BN6556_RS21290) or BN6556_RS09615 or BN6556_RS09100 or BN6556_RS09095 or BN6556_RS09105 | -
ARBt2r: L-arabinose transport via proton symport | L-arabinose [extracellular] + H+ [extracellular] <-> L-arabinose [cytoplasm] + H+ [cytoplasm] | several | - | BN6556_RS19735 | -
ARSENBabc: arsenobetaine transport in via ABC system | Arsenobetaine [extracellular] + ATP [cytoplasm] + H2O [cytoplasm] -> ADP [cytoplasm] + Arsenobetaine [cytoplasm] + H+ [cytoplasm] + phosphate [cytoplasm] | several | - | (BN6556_RS02535 or BN6556_RS02830) and (BN6556_RS02530 or BN6556_RS02835) and (BN6556_RS02840 or BN6556_RS02530) | -
ARSENBt2: arsenobetaine transport in via proton symport | Arsenobetaine [extracellular] + H+ [extracellular] <-> Arsenobetaine [cytoplasm] + H+ [cytoplasm] | several | - | BN6556_RS03265 or BN6556_RS02120 or BN6556_RS02125 | -
BTNabc: Biotin transport via ABC system | ATP [cytoplasm] + Biotin [extracellular] + H2O [cytoplasm] -> ADP [cytoplasm] + Biotin [cytoplasm] + H+ [cytoplasm] + phosphate [cytoplasm] | several | - | BN6556_RS11105 | -
BZAMt2r: Benzamide transport via proton symport | Benzamide [extracellular] + H+ [extracellular] <-> Benzamide [cytoplasm] + H+ [cytoplasm] | several | - | - | -
BZte: beta-glucuronidase reaction product export Benzoate | benzoate [cytoplasm] -> benzoate [extracellular] | several | - | - | -
CAt4i: Calcium transport via proton antiport, irreversible | calcium(2+) [extracellular] + H+ [cytoplasm] -> calcium(2+) [cytoplasm] + H+ [extracellular] | several | - | - | -
CBL1abc: Cob(1)alamin transport via ABC system | ATP [cytoplasm] + Cob(I)alamin [extracellular] + H2O [cytoplasm] -> ADP [cytoplasm] + Cob(I)alamin [cytoplasm] + H+ [cytoplasm] + phosphate [cytoplasm] | several | 3.6.3.33 | BN6556_RS09425 or BN6556_RS09415 or BN6556_RS09420 or BN6556_RS11670 | -
CD2abc1: cadmium transport out via ABC system | ATP [cytoplasm] + Cadmium [cytoplasm] + H2O [cytoplasm] -> ADP [cytoplasm] + Cadmium [extracellular] + H+ [cytoplasm] + phosphate [cytoplasm] | several | 3.6.3.3, 3.6.3.46 | BN6556_RS09975 or BN6556_RS16415 or BN6556_RS01355 or BN6556_RS02040 | -
CD2t6r: cadmium transport out via antiport, reversible | Cadmium [cytoplasm] + H+ [extracellular] + potassium [extracellular] <-> Cadmium [extracellular] + H+ [cytoplasm] + potassium [cytoplasm] | several | - | BN6556_RS12240 | -
Kt1r: potassium transport via uniport reversible (facilitated diffusion) | potassium [extracellular] <-> potassium [cytoplasm] | several | - | - | -
Kt3: potassium proton antiporter irreversible | H+ [extracellular] + potassium [cytoplasm] -> H+ [cytoplasm] + potassium [extracellular] | several | - | BN6556_RS02900 | -
ZN2t4: Zinc transport out via antiport | H+ [extracellular] + potassium [extracellular] + Zinc [cytoplasm] <-> H+ [cytoplasm] + potassium [cytoplasm] + Zinc [extracellular] | several | - | BN6556_RS12240 | -
ZNabc: zinc transport via ABC system | ATP [cytoplasm] + H2O [cytoplasm] + Zinc [extracellular] -> ADP [cytoplasm] + H+ [cytoplasm] + phosphate [cytoplasm] + Zinc [cytoplasm] | several | 3.6.3.5 | BN6556_RS07995 or BN6556_RS08000 or BN6556_RS07990 | -
CELBpts: cellobiose transport via PEPPyr PTS | cellobiose [extracellular] + Phosphoenolpyruvate [cytoplasm] -> 6-Phospho-beta-D-glucosyl-(1,4)-D-glucose [cytoplasm] + Pyruvate [cytoplasm] | several | - | BN6556_RS01765 or BN6556_RS01775 or BN6556_RS03380 or BN6556_RS01770 or BN6556_RS03370 | -
CGLYabc: L-cysteinylglycine transport via ABC system | ATP [cytoplasm] + L-cysteinylglycine [extracellular] + H2O [cytoplasm] -> ADP [cytoplasm] + L-cysteinylglycine [cytoplasm] + H+ [cytoplasm] + phosphate [cytoplasm] | several | - | BN6556_RS04710 or BN6556_RS19065 or BN6556_RS08115 or BN6556_RS19070 or BN6556_RS20900 | -
CHLt2r: choline transport via proton symport, reversible | Choline [extracellular] + H+ [extracellular] <-> Choline [cytoplasm] + H+ [cytoplasm] | several | - | BN6556_RS17915 or BN6556_RS02970 | -
CHTBSabc: Chitobiose transport via ABC system | ATP [cytoplasm] + N,N-diacetylchitobiose [extracellular] + H2O [cytoplasm] -> ADP [cytoplasm] + N,N-diacetylchitobiose [cytoplasm] + H+ [cytoplasm] + phosphate [cytoplasm] | several | - | BN6556_RS20905 or BN6556_RS20890 | -
CLt4r: Chloride/proton antiport | 2 Chloride [extracellular] + H+ [cytoplasm] <-> 2 Chloride [cytoplasm] + H+ [extracellular] | several | - | - | -
CO2t: CO2 Transporter via Diffusion | CO2 [extracellular] <-> CO2 [cytoplasm] | several | - | - | -
COBALTt5: cobalt transport in/out via permease (no H+) | Co2+ [cytoplasm] <-> Co2+ [extracellular] | several | - | BN6556_RS04960 | -
CRO4t3: chromate transport out via proton antiport | chromate [cytoplasm] + H+ [extracellular] <-> chromate [extracellular] + H+ [cytoplasm] | several | - | BN6556_RS12090 | -
CSNt2: cytosine transport in via proton symport | cytosine [extracellular] + H+ [extracellular] -> cytosine [cytoplasm] + H+ [cytoplasm] | several | - | BN6556_RS14160 or BN6556_RS09780 or BN6556_RS09825 | -
CTBTabc: Crotono-betaine ABC transport | ATP [cytoplasm] + crotonobetaine [extracellular] + H2O [cytoplasm] -> ADP [cytoplasm] + crotonobetaine [cytoplasm] + H+ [cytoplasm] + phosphate [cytoplasm] | several | - | (BN6556_RS02830 or BN6556_RS02535) and (BN6556_RS02835 or BN6556_RS02530) and (BN6556_RS02530 or BN6556_RS02840) | -
CYTDt2r: Cytidine Transport in via Proton Symport, Reversible | Cytidine [extracellular] + H+ [extracellular] <-> Cytidine [cytoplasm] + H+ [cytoplasm] | several | - | BN6556_RS12145 | -
DADNt2r: deoxyadenosine transport in via proton symport reversible | 2-deoxyadenosine [extracellular] + H+ [extracellular] <-> 2-deoxyadenosine [cytoplasm] + H+ [cytoplasm] | several | - | BN6556_RS12145 | -
DALAt2r: D-Alanine Transport via Proton Symport | D-alanine [extracellular] + H+ [extracellular] <-> D-alanine [cytoplasm] + H+ [cytoplasm] | several | - | BN6556_RS19170 | -
DCYTt2r: deoxycytidine transport in via proton symport reversible | Deoxycytidine [extracellular] + H+ [extracellular] <-> Deoxycytidine [cytoplasm] + H+ [cytoplasm] | several | - | BN6556_RS12145 | -
DEXTRINabc: Dextrin uptake via ABC transporter | ATP [cytoplasm] + Dextrin [extracellular] + H2O [cytoplasm] -> ADP [cytoplasm] + Dextrin [cytoplasm] + H+ [cytoplasm] + phosphate [cytoplasm] | several | - | - | -
DGSNt2r: Deoxyguanosine transport via proton symport reversible | Deoxyguanosine [extracellular] + H+ [extracellular] <-> Deoxyguanosine [cytoplasm] + H+ [cytoplasm] | several | - | BN6556_RS12145 | -
DINSt2: deoxyinosine transport in via proton symport | Deoxyinosine [extracellular] + H+ [extracellular] -> Deoxyinosine [cytoplasm] + H+ [cytoplasm] | several | - | BN6556_RS12145 | -
DURIt2: deoxyuridine transport in via proton symport | Deoxyuridine [extracellular] + H+ [extracellular] -> Deoxyuridine [cytoplasm] + H+ [cytoplasm] | several | - | BN6556_RS12145 | -
ETOHt2r: ethanol reversible transport via proton symport | Ethanol [extracellular] + H+ [extracellular] <-> Ethanol [cytoplasm] + H+ [cytoplasm] | several | - | - | -
FE3abc: iron (III) transport via ABC system | ATP [cytoplasm] + Fe3+ [extracellular] + H2O [cytoplasm] -> ADP [cytoplasm] + Fe3+ [cytoplasm] + H+ [cytoplasm] + phosphate [cytoplasm] | several | 3.6.3.30 | - | -
FE3t4: iron III transport | Fe3+ [extracellular] -> Fe3+ [cytoplasm] | several | - | BN6556_RS04545 | -
FORt: formate transport via diffusion | Formate [extracellular] <-> Formate [cytoplasm] | several | - | - | -
FRUpts: D-fructose transport via PEP:Pyr PTS | D-Fructose [extracellular] + Phosphoenolpyruvate [cytoplasm] -> D-Fructose 1-phosphate [cytoplasm] + Pyruvate [cytoplasm] | several | - | BN6556_RS13640 or BN6556_RS08670 or BN6556_RS08670 or BN6556_RS08670 | -
FUMt2r: fumarate reversible transport via symport | Fumarate [extracellular] + H+ [extracellular] <-> Fumarate [cytoplasm] + H+ [cytoplasm] | several | - | BN6556_RS06210 or BN6556_RS05655 | -
GALTpts: Galactitol transport via PEP:Pyr PTS | galactitol [extracellular] + Phosphoenolpyruvate [cytoplasm] -> Galactitol 1-phosphate [cytoplasm] + Pyruvate [cytoplasm] | several | - | BN6556_RS13640 | -
GALt2_2: D-Galactose Transport via Proton Symport | D-Galactose [extracellular] + 2 H+ [extracellular] <-> D-Galactose [cytoplasm] + 2 H+ [cytoplasm] | several | - | BN6556_RS19735 | -
GAMpts: D-glucosamine transport via PEP:Pyr PTS | D-Glucosamine [extracellular] + Phosphoenolpyruvate [cytoplasm] -> D-Glucosamine 6-phosphate [cytoplasm] + Pyruvate [cytoplasm] | several | - | BN6556_RS13640 | -
GBBTNabc: gbbtn[c] ABC transport | ATP [cytoplasm] + gamma-butyrobetaine [extracellular] + H2O [cytoplasm] -> ADP [cytoplasm] + gamma-butyrobetaine [cytoplasm] + H+ [cytoplasm] + phosphate [cytoplasm] | several | - | (BN6556_RS02840 or BN6556_RS02530) and (BN6556_RS02535 or BN6556_RS02830) and (BN6556_RS02530 or BN6556_RS02835) | -
GCALDt: Glycoaldehydye reversible transport | glycolaldehyde [extracellular] <-> glycolaldehyde [cytoplasm] | several | - | - | -
GLCabc: D-glucose transport via ABC system | ATP [cytoplasm] + D-glucose [extracellular] + H2O [cytoplasm] -> ADP [cytoplasm] + D-glucose [cytoplasm] + H+ [cytoplasm] + phosphate [cytoplasm] | several | 3.6.3.17 | (BN6556_RS20925 and BN6556_RS21290) or BN6556_RS09615 | -
GLCpts: D-glucose transport via PEP:Pyr PTS | D-glucose [extracellular] + Phosphoenolpyruvate [cytoplasm] -> D-Glucose 6-phosphate [cytoplasm] + Pyruvate [cytoplasm] | several | - | BN6556_RS13640 or BN6556_RS08220 or BN6556_RS06740 or BN6556_RS08225 or BN6556_RS04750 or BN6556_RS13645 or BN6556_RS14015 or BN6556_RS04750 or BN6556_RS12795 | -
GLYASNabc: Glycyl-L-asparagine transport via ABC system | ATP [cytoplasm] + Glycyl-L-asparagine [extracellular] + H2O [cytoplasm] -> ADP [cytoplasm] + Glycyl-L-asparagine [cytoplasm] + H+ [cytoplasm] + phosphate [cytoplasm] | several | - | BN6556_RS04710 | -
GLYASPabc: Glycyl-L-aspartate transport via ABC system | ATP [cytoplasm] + Glycyl-L-aspartate [extracellular] + H2O [cytoplasm] -> ADP [cytoplasm] + Glycyl-L-aspartate [cytoplasm] + H+ [cytoplasm] + phosphate [cytoplasm] | several | - | BN6556_RS04710 | -
GLYBabc: Glycine betaine transport via ABC system | ATP [cytoplasm] + glycine betaine [extracellular] + H2O [cytoplasm] -> ADP [cytoplasm] + glycine betaine [cytoplasm] + H+ [cytoplasm] + phosphate [cytoplasm] | several | - | ((BN6556_RS02535 or BN6556_RS02830) and (BN6556_RS02835 or BN6556_RS02530) and (BN6556_RS02530 or BN6556_RS02840)) or BN6556_RS02535 or BN6556_RS02830 | -
GLYBt2r: Glycine betaine transport via proton symport, reversible | glycine betaine [extracellular] + H+ [extracellular] <-> glycine betaine [cytoplasm] + H+ [cytoplasm] | several | - | BN6556_RS03265 or BN6556_RS02120 or BN6556_RS02125 or BN6556_RS17915 or BN6556_RS02970 | -
GLYC3Pabc: sn-Glycerol 3-phosphate transport via ABC system | ATP [cytoplasm] + Glycerol 3-phosphate [extracellular] + H2O [cytoplasm] -> ADP [cytoplasm] + Glycerol 3-phosphate [cytoplasm] + H+ [cytoplasm] + phosphate [cytoplasm] | several | 3.6.3.20 | BN6556_RS08200 or BN6556_RS12810 or BN6556_RS09630 or BN6556_RS03405 | -
GLYCYSabc: Gly-Cys ABC transporter | ATP [cytoplasm] + Gly-Cys [extracellular] + H2O [cytoplasm] -> ADP [cytoplasm] + Gly-Cys [cytoplasm] + H+ [cytoplasm] + phosphate [cytoplasm] | several | - | BN6556_RS04710 or BN6556_RS04695 or BN6556_RS20305 or BN6556_RS19075 or BN6556_RS19080 or BN6556_RS20300 or BN6556_RS04690 or BN6556_RS08125 | -
GLYCt: Glycerol Transport via Channel | Glycerol [cytoplasm] <-> Glycerol [extracellular] | several | - | BN6556_RS12905 | -
GLYGLNabc: Glycyl-L-glutamine transport via ABC system | ATP [cytoplasm] + Glycyl-L-glutamine [extracellular] + H2O [cytoplasm] -> ADP [cytoplasm] + Glycyl-L-glutamine [cytoplasm] + H+ [cytoplasm] + phosphate [cytoplasm] | several | - | BN6556_RS04710 | -
GLYGLUabc: Glycyl-L-glutamate transport via ABC system | ATP [cytoplasm] + Glycyl-L-glutamate [extracellular] + H2O [cytoplasm] -> ADP [cytoplasm] + Glycyl-L-glutamate [cytoplasm] + H+ [cytoplasm] + phosphate [cytoplasm] | several | - | BN6556_RS04710 | -
GLYLEUPEPT1tc: Transport of Glycylleucine by the Apical Pept1 Amino Acid Transporters | Glycylleucine [extracellular] + H+ [extracellular] -> Glycylleucine [cytoplasm] + H+ [cytoplasm] | several | - | BN6556_RS04710 | -
GLYMETabc: Glycyl-L-methionine transport via ABC system | ATP [cytoplasm] + Glycyl-L-methionine [extracellular] + H2O [cytoplasm] -> ADP [cytoplasm] + Glycyl-L-methionine [cytoplasm] + H+ [cytoplasm] + phosphate [cytoplasm] | several | - | BN6556_RS04710 | -
GLYPHEabc: Glycyl-L-phenylalanine transport via ABC system | ATP [cytoplasm] + Glycylphenylalanine [extracellular] + H2O [cytoplasm] -> ADP [cytoplasm] + Glycylphenylalanine [cytoplasm] + H+ [cytoplasm] + phosphate [cytoplasm] | several | - | BN6556_RS04710 | -
GLYPROabc: Glycyl-L-proline transport via ABC system | ATP [cytoplasm] + Glycylproline [extracellular] + H2O [cytoplasm] -> ADP [cytoplasm] + Glycylproline [cytoplasm] + H+ [cytoplasm] + phosphate [cytoplasm] | several | - | BN6556_RS04710 | -
GLYTYRabc: Glycyl-L-tyrosine transport via ABC system | ATP [cytoplasm] + Glycyl-L-tyrosine [extracellular] + H2O [cytoplasm] -> ADP [cytoplasm] + Glycyl-L-tyrosine [cytoplasm] + H+ [cytoplasm] + phosphate [cytoplasm] | several | - | BN6556_RS04710 | -
H2Ot: H2O Transport via Diffusion | H2O [extracellular] <-> H2O [cytoplasm] | several | - | - | -
HEMEti: Heme transport via ABC system | ATP [cytoplasm] + H2O [cytoplasm] + Protoheme [extracellular] -> ADP [cytoplasm] + H+ [cytoplasm] + Protoheme [cytoplasm] + phosphate [cytoplasm] | several | 3.6.3.41 | - | -
HG2abc: Mercury (Hg+2) ABC transporter | ATP [cytoplasm] + H2O [cytoplasm] + Hg2+ [cytoplasm] -> ADP [cytoplasm] + H+ [cytoplasm] + Hg2+ [extracellular] + phosphate [cytoplasm] | several | - | BN6556_RS09975 or BN6556_RS16415 or BN6556_RS02040 or BN6556_RS01355 | -
HISt2r: L-histidine reversible transport via proton symport | H+ [extracellular] + L-histidine [extracellular] <-> H+ [cytoplasm] + L-histidine [cytoplasm] | several | - | - | -
HYXNti: Hypoxanthine transport irreversible | Hypoxanthine [extracellular] -> Hypoxanthine [cytoplasm] | several | - | BN6556_RS01160 | -
ILEt2r: L-isoleucine reversible transport via proton symport | H+ [extracellular] + L-isoleucine [extracellular] <-> H+ [cytoplasm] + L-isoleucine [cytoplasm] | several | - | - | -
INSt2: Inosine Transport in via Proton Symport, Reversible | H+ [extracellular] + Inosine [extracellular] <-> H+ [cytoplasm] + Inosine [cytoplasm] | several | - | BN6556_RS12145 | -
LCTSabc: lactose transport via ABC system (import) | ATP [cytoplasm] + H2O [cytoplasm] + Lactose [extracellular] -> ADP [cytoplasm] + H+ [cytoplasm] + Lactose [cytoplasm] + phosphate [cytoplasm] | several | - | (BN6556_RS07270 or BN6556_RS11660) and (BN6556_RS11650 or BN6556_RS07260) | -
L_LACt2r: L-Lactate Reversible Transport via Proton Symport | H+ [extracellular] + L-lactate [extracellular] <-> H+ [cytoplasm] + L-lactate [cytoplasm] | several | - | BN6556_RS11800 | -
MALTHXabc: maltohexaose transport via ABC system | ATP [cytoplasm] + H2O [cytoplasm] + Maltohexaose [extracellular] -> ADP [cytoplasm] + H+ [cytoplasm] + Maltohexaose [cytoplasm] + phosphate [cytoplasm] | several | - | BN6556_RS10965 or BN6556_RS09615 or BN6556_RS19475 | -
MALTTRabc: Maltotriose transport via ABC system | ATP [cytoplasm] + H2O [cytoplasm] + maltotriose [extracellular] -> ADP [cytoplasm] + H+ [cytoplasm] + maltotriose [cytoplasm] + phosphate [cytoplasm] | several | 3.6.3 | BN6556_RS09615 and BN6556_RS10965 and BN6556_RS19475 | -
MALTabc: maltose transport via ABC system | ATP [cytoplasm] + H2O [cytoplasm] + Maltose [extracellular] -> ADP [cytoplasm] + H+ [cytoplasm] + Maltose [cytoplasm] + phosphate [cytoplasm] | several | 3.6.3.19 | BN6556_RS09615 or (BN6556_RS21290 and BN6556_RS20925) or BN6556_RS09615 or (BN6556_RS19475 and BN6556_RS10965) or BN6556_RS11945 or BN6556_RS04635 or BN6556_RS09560 or BN6556_RS20970 or BN6556_RS10805 or BN6556_RS20930 or BN6556_RS07265 or BN6556_RS16060 or BN6556_RS05875 or BN6556_RS20455 or BN6556_RS12815 or BN6556_RS08580 or BN6556_RS05845 or BN6556_RS12000 or BN6556_RS05165 or BN6556_RS18735 or BN6556_RS10945 or BN6556_RS20200 or BN6556_RS02760 or BN6556_RS12350 or BN6556_RS20530 or BN6556_RS10865 or BN6556_RS20235 or BN6556_RS11430 or BN6556_RS10175 or BN6556_RS20145 or BN6556_RS12860 or BN6556_RS08560 or BN6556_RS20385 or BN6556_RS21055 or BN6556_RS20770 or BN6556_RS02600 or BN6556_RS11515 or BN6556_RS03320 or BN6556_RS20860 or BN6556_RS08330 or BN6556_RS11655 or BN6556_RS08470 or BN6556_RS06375 or BN6556_RS09860 or BN6556_RS08565 or BN6556_RS08585 or BN6556_RS19465 or BN6556_RS20360 or BN6556_RS12355 or BN6556_RS12005 or BN6556_RS02605 or BN6556_RS20150 or BN6556_RS02765 or BN6556_RS05160 or BN6556_RS20010 or BN6556_RS20535 or BN6556_RS11520 or BN6556_RS09620 or BN6556_RS12820 or BN6556_RS10810 or BN6556_RS09565 or BN6556_RS20390 or BN6556_RS07075 or BN6556_RS16045 or BN6556_RS10180 or BN6556_RS21340 or BN6556_RS20240 or BN6556_RS08190 or BN6556_RS20935 or BN6556_RS08465 or BN6556_RS20855 or BN6556_RS12865 or BN6556_RS20415 or BN6556_RS03410 or BN6556_RS03325 or BN6556_RS18730 or BN6556_RS20205 or BN6556_RS06370 or BN6556_RS20775 or BN6556_RS10870 or BN6556_RS20975 or BN6556_RS04630 or BN6556_RS11480 or BN6556_RS11940 or BN6556_RS11950 or BN6556_RS04645 or BN6556_RS04640 | -
MALTpts: maltose transport via PEP:Pyr PTS | Maltose [extracellular] + Phosphoenolpyruvate [cytoplasm] -> Maltose 6-phosphate [cytoplasm] + Pyruvate [cytoplasm] | several | - | BN6556_RS13640 or BN6556_RS04750 or BN6556_RS04750 | -
MANTRabc: mannotriose transport via ABC transporter | ATP [cytoplasm] + H2O [cytoplasm] + mannotriose (beta-1,4) [extracellular] -> ADP [cytoplasm] + H+ [cytoplasm] + mannotriose (beta-1,4) [cytoplasm] + phosphate [cytoplasm] | several | - | - | -
MANpts: D-mannose transport via PEP:Pyr PTS | D-Mannose [extracellular] + Phosphoenolpyruvate [cytoplasm] -> D-Mannose 6-phosphate [cytoplasm] + Pyruvate [cytoplasm] | several | - | BN6556_RS13640 or BN6556_RS12110 or BN6556_RS12110 or BN6556_RS12110 | -
METALAabc: L-methionyl-L-alanine transport via ABC system | ATP [cytoplasm] + H2O [cytoplasm] + L-methionyl-L-alanine [extracellular] -> ADP [cytoplasm] + H+ [cytoplasm] + L-methionyl-L-alanine [cytoplasm] + phosphate [cytoplasm] | several | - | BN6556_RS04710 | -
METt2r: L-methionine reversible transport via proton symport | H+ [extracellular] + L-methionine [extracellular] <-> H+ [cytoplasm] + L-methionine [cytoplasm] | several | - | - | -
MNLpts: mannitol transport via PEP:Pyr PTS | D-Mannitol [extracellular] + Phosphoenolpyruvate [cytoplasm] -> D-Mannitol 1-phosphate [cytoplasm] + Pyruvate [cytoplasm] | several | - | BN6556_RS13640 or BN6556_RS13945 or BN6556_RS13955 or BN6556_RS13945 | -
MNabc: manganese transport via ABC system | ATP [cytoplasm] + H2O [cytoplasm] + Mn2+ [extracellular] -> ADP [cytoplasm] + H+ [cytoplasm] + Mn2+ [cytoplasm] + phosphate [cytoplasm] | several | 3.6.3.35 | BN6556_RS19645 and BN6556_RS19640 and BN6556_RS19635 and BN6556_RS19630 | -
NACUP: Uptake of Nicotinic Acid | Nicotinate [extracellular] -> Nicotinate [cytoplasm] | several | - | - | -
NAt3_1: Sodium Proton Antiporter (H:Na Is 1:1) | H+ [extracellular] + Sodium [cytoplasm] <-> H+ [cytoplasm] + Sodium [extracellular] | several | - | BN6556_RS00310 or BN6556_RS09995 or BN6556_RS03255 or ((BN6556_RS09995 or BN6556_RS03255) and BN6556_RS09385) | -
NH4tb: Transport of Ammonium ion | Ammonium [extracellular] <-> Ammonium [cytoplasm] | several | 3.2.1.18 | - | -
NIabc: nickel transport via ABC system | ATP [cytoplasm] + H2O [cytoplasm] + nickel [extracellular] -> ADP [cytoplasm] + H+ [cytoplasm] + nickel [cytoplasm] + phosphate [cytoplasm] | several | 3.6.3.24 | BN6556_RS04700 | -
O2t5i: O2 transport in via diffusion | O2 [extracellular] -> O2 [cytoplasm] | several | - | - | -
OXAte: Oxalate secretion by diffusion | oxalate(2-) [cytoplasm] -> oxalate(2-) [extracellular] | several | - | - | -
PBt: Lead (Pb+2) ABC transporter | ATP [cytoplasm] + H2O [cytoplasm] + Lead [cytoplasm] -> ADP [cytoplasm] + H+ [cytoplasm] + Lead [extracellular] + phosphate [cytoplasm] | several | - | BN6556_RS02040 or BN6556_RS01355 or BN6556_RS16415 or BN6556_RS09975 | -
PHEt2r: L-phenylalanine reversible transport via proton symport | H+ [extracellular] + L-phenylalanine [extracellular] <-> H+ [cytoplasm] + L-phenylalanine [cytoplasm] | several | - | - | -
PIabc: phosphate transport via ABC system | ATP [cytoplasm] + H2O [cytoplasm] + phosphate [extracellular] -> ADP [cytoplasm] + H+ [cytoplasm] + 2 phosphate [cytoplasm] | several | 3.6.3.27 | BN6556_RS15060 or BN6556_RS00415 or BN6556_RS19650 or BN6556_RS09665 or BN6556_RS01140 or BN6556_RS21255 or BN6556_RS07875 or BN6556_RS21260 or BN6556_RS04275 or BN6556_RS15055 or BN6556_RS15050 or BN6556_RS15045 | -
PIt7ir | 3 Sodium [extracellular] + phosphate [extracellular] -> 3 Sodium [cytoplasm] + phosphate [cytoplasm] | several | - | BN6556_RS10225 or BN6556_RS14995 | -
PTRCabc: Putrescine-ABC transport | ATP [cytoplasm] + H2O [cytoplasm] + Putrescine [extracellular] -> ADP [cytoplasm] + H+ [cytoplasm] + phosphate [cytoplasm] + Putrescine [cytoplasm] | several | 3.6.3.31 | BN6556_RS18775 or BN6556_RS07070 | -
RIBFLVt2r: riboflavin transport in via proton symport reversible | H+ [extracellular] + Riboflavin [extracellular] <-> H+ [cytoplasm] + Riboflavin [cytoplasm] | several | - | BN6556_RS14065 | -
RIBabc: D-ribose transport via ABC system | ATP [cytoplasm] + H2O [cytoplasm] + D-ribose [extracellular] -> ADP [cytoplasm] + H+ [cytoplasm] + phosphate [cytoplasm] + D-ribose [cytoplasm] | several | 3.6.3.17 | BN6556_RS08165 | -
SALCpts: salicin transport via PEP:Pyr PTS | Phosphoenolpyruvate [cytoplasm] + Salicin [extracellular] -> Pyruvate [cytoplasm] + Salicin 6-phosphate [cytoplasm] | several | - | BN6556_RS13640 | -
SBTpts: D sorbitol transport via PEPPyr PTS | Phosphoenolpyruvate [cytoplasm] + D-glucitol [extracellular] -> Pyruvate [cytoplasm] + D-Sorbitol 6-phosphate [cytoplasm] | several | - | BN6556_RS13640 | -
SHEMEabc: Siroheme transport via ABC system | ATP [cytoplasm] + H2O [cytoplasm] + Siroheme [extracellular] -> ADP [cytoplasm] + H+ [cytoplasm] + phosphate [cytoplasm] + Siroheme [cytoplasm] | several | - | - | -
SO4t2: sulfate transport in via proton symport | H+ [extracellular] + sulfate [extracellular] <-> H+ [cytoplasm] + sulfate [cytoplasm] | several | - | BN6556_RS03810 or BN6556_RS06165 | -
SPMDabc: spermidine transport via ABC system | ATP [cytoplasm] + H2O [cytoplasm] + Spermidine [extracellular] -> ADP [cytoplasm] + H+ [cytoplasm] + phosphate [cytoplasm] + Spermidine [cytoplasm] | several | 3.6.3.31 | BN6556_RS18775 or BN6556_RS07070 | -
STYSabc: stachyose transport via ABC system (import) | ATP [cytoplasm] + H2O [cytoplasm] + Stachyose [extracellular] -> ADP [cytoplasm] + H+ [cytoplasm] + phosphate [cytoplasm] + Stachyose [cytoplasm] | several | - | - | -
SUCCt2r: succinate transport via proton symport | H+ [extracellular] + Succinate [extracellular] <-> H+ [cytoplasm] + Succinate [cytoplasm] | several | - | - | -
SUCpts: sucrose transport via PEP:Pyr PTS | Phosphoenolpyruvate [cytoplasm] + Sucrose [extracellular] -> Pyruvate [cytoplasm] + Sucrose 6-phosphate [cytoplasm] | several | 2.7.1.69 | BN6556_RS13640 or BN6556_RS07135 or BN6556_RS07135 or BN6556_RS07135 | -
TAURabc: taurine transport via ABC system | ATP [cytoplasm] + H2O [cytoplasm] + Taurine [extracellular] -> ADP [cytoplasm] + H+ [cytoplasm] + phosphate [cytoplasm] + Taurine [cytoplasm] | several | 3.6.3.36 | BN6556_RS09520 | -
THMDt2r: Thymidine Transport in via Proton Symport Reversible | H+ [extracellular] + Thymidine [extracellular] <-> H+ [cytoplasm] + Thymidine [cytoplasm] | several | - | BN6556_RS12145 | -
THMabc: thiamine transport via ABC system | ATP [cytoplasm] + H2O [cytoplasm] + Thiamin [extracellular] -> ADP [cytoplasm] + H+ [cytoplasm] + phosphate [cytoplasm] + Thiamin [cytoplasm] | several | - | BN6556_RS03575 or BN6556_RS12285 | -
THMt3: Thiamine Transport in via Proton Antiport | H+ [cytoplasm] + Thiamin [extracellular] <-> H+ [extracellular] + Thiamin [cytoplasm] | several | - | BN6556_RS09825 | -
TREpts: trehalose transport via PEP:Pyr PTS | Phosphoenolpyruvate [cytoplasm] + Trehalose [extracellular] -> Pyruvate [cytoplasm] + alpha,alpha-Trehalose 6-phosphate [cytoplasm] | several | 2.7.1.69 | BN6556_RS13640 | -
TRPt2r: L-tryptophan reversible transport via proton symport | H+ [extracellular] + L-tryptophan [extracellular] <-> H+ [cytoplasm] + L-tryptophan [cytoplasm] | several | - | - | -
URAt2: uracil transport in via proton symport | H+ [extracellular] + uracil [extracellular] -> H+ [cytoplasm] + uracil [cytoplasm] | several | - | BN6556_RS09825 | -
URIt2r: Uridine Transport in via Proton Symport Reversible | H+ [extracellular] + Uridine [extracellular] <-> H+ [cytoplasm] + Uridine [cytoplasm] | several | - | BN6556_RS12145 | -
VALt2r: L-valine reversible transport via proton symport | H+ [extracellular] + L-valine [extracellular] <-> H+ [cytoplasm] + L-valine [cytoplasm] | several | - | - | -
XANt2: xanthine transport in via proton symport | H+ [extracellular] + Xanthine [extracellular] -> H+ [cytoplasm] + Xanthine [cytoplasm] | several | - | BN6556_RS13405 or BN6556_RS11790 | -
XYLabc: D-xylose transport via ABC system | ATP [cytoplasm] + H2O [cytoplasm] + aldehydo-D-xylose [extracellular] -> ADP [cytoplasm] + H+ [cytoplasm] + phosphate [cytoplasm] + aldehydo-D-xylose [cytoplasm] | several | - | BN6556_RS08155 or BN6556_RS20750 or BN6556_RS20755 or BN6556_RS20760 | -
XYLt: D-Xylose Reversible Transport | aldehydo-D-xylose [extracellular] <-> aldehydo-D-xylose [cytoplasm] | several | - | BN6556_RS19735 or BN6556_RS10630 or BN6556_RS06390 | -
r0974: Active Transport | Sodium [extracellular] + (R)-Pantothenate [extracellular] <-> Sodium [cytoplasm] + (R)-Pantothenate [cytoplasm] | several | - | BN6556_RS12080 | -
r1667: Y+Lat2 Utilized Transport | L-arginine [extracellular] + Ornithine [cytoplasm] <-> L-arginine [cytoplasm] + Ornithine [extracellular] | several | - | BN6556_RS14030 | -
Cuabc: Copper transport via ABC system | ATP [cytoplasm] + Cu2+ [extracellular] + H2O [cytoplasm] -> ADP [cytoplasm] + Cu2+ [cytoplasm] + H+ [cytoplasm] + phosphate [cytoplasm] | several | 3.6.3.4 | BN6556_RS02040 or BN6556_RS01355 or BN6556_RS07720 or BN6556_RS16415 or BN6556_RS09975 | -
Cut1: Copper export via ATPase | ATP [cytoplasm] + Cu2+ [cytoplasm] + H2O [cytoplasm] -> ADP [cytoplasm] + Cu2+ [extracellular] + H+ [cytoplasm] + phosphate [cytoplasm] | several | 3.6.3, 3.6.3.4 | BN6556_RS16415 or BN6556_RS07720 or BN6556_RS01355 or BN6556_RS02040 or BN6556_RS09975 | -
MG2abc: magnesium transport via ABC system | ATP [cytoplasm] + H2O [cytoplasm] + magnesium [extracellular] -> ADP [cytoplasm] + H+ [cytoplasm] + magnesium [cytoplasm] + phosphate [cytoplasm] | several | 3.6.3.2 | - | -
MGt5: magnesium transport in/out via permease (no H+) | magnesium [cytoplasm] <-> magnesium [extracellular] | several | - | BN6556_RS04960 | -